Carbohydrate-active enzymes of one genome, by CAZy family (locus or protein name [GenBank protein]).
Glycoside Hydrolases (GH) in 6 proteins; GlycosylTransferases (GT) in 4 proteins; Carbohydrate Esterases (CE) in 1 proteins; Carbohydrate-Binding Modules (CBM) in 3 proteins

GH3 (2): NM71_03140 [AIU79289.1]; NM71_00010 [AIU78715.1]
GH23 (1): NM71_01295 [AIU79502.1]
GH63 (1): NM71_01890 [AIU79070.1]
GH77 (1): NM71_00810 [AIU78868.1]
GHnc (1): NM71_02660 [AIU79204.1]
GT2 (1): NM71_02880 [AIU79245.1]
GT4 (1): NM71_02285 [AIU79135.1]
GT28 (1): NM71_03890 [AIU79420.1]
GT51 (1): NM71_03715 [AIU79391.1]
CE9 (1): NM71_00735 [AIU78853.1]
CBM50 (1): NM71_03865 [AIU79415.1]
CBM50+CBM50 (1): NM71_01310 [AIU78958.1]
CBM50+CBM50+CBM50+CBM50+CBM50 (1): NM71_03170 [AIU79517.1]

The entry described above is Borreliella burgdorferi B31.